MapMan bin: Lipid metabolism > sphingolipid biosynthesis > serine C-palmitoyltransferase complex > catalytic subunit LCB1
Species: Brachypodium distachyon
Database: MapMan bin assignment (PLAZA 5.0)
Identifier: 5.4.1.1
Parent bin: Lipid metabolism > sphingolipid biosynthesis > serine C-palmitoyltransferase complex

Genes assigned to this bin (1):
- LOC100835046 (long chain base biosynthesis protein 1a)
